Isoleucine, leucine, valine biosynthesis in Natrialba magadii ATCC 43099

Genome GCF_000025625.1 (Euryarchaeota); 10 of 11 orthologous groups present.

- IlvA, Threonine deaminase (COG1171; EC 4.3.1.19): NMAG_RS07060 (WP_004217281.1, 403 aa), NMAG_RS09155 (WP_004267537.1, 411 aa), NMAG_RS18165 (WP_004214246.1, 426 aa)
- IlvB, Acetolactate synthase large subunit (COG0028; EC 2.2.1.6): NMAG_RS00475 (WP_004267082.1, 561 aa), NMAG_RS02500 (WP_004214120.1, 565 aa), NMAG_RS04320 (WP_004216690.1, 615 aa), NMAG_RS05335 (WP_004216976.1, 566 aa), NMAG_RS12115 (WP_004215299.1, 547 aa), NMAG_RS18810 (WP_004214436.1, 569 aa)
- IlvH, Acetolactate synthase small subunit (COG0440; EC 2.2.1.6): NMAG_RS04315 (WP_004216687.1, 242 aa)
- IlvC, Ketol-acid reductoisomerase (COG0059; EC 1.1.1.86): NMAG_RS04310 (WP_012996435.1, 351 aa)
- IlvD, Dihydroxyacid dehydratase (COG0129; EC 4.2.1.9): NMAG_RS02925 (WP_004216361.1, 580 aa)
- LeuA, Isopropylmalate synthase (COG0119; EC 2.3.3.13): NMAG_RS02220 (WP_004214043.1, 511 aa), NMAG_RS04325 (WP_191219374.1, 421 aa)
- LeuC, 3-isopropylmalate dehydratase large subunit (COG0065; EC 4.2.1.33): NMAG_RS04300 (WP_004216680.1, 474 aa)
- LeuD, 3-isopropylmalate dehydratase small subunit (COG0066; EC 4.2.1.33): NMAG_RS04295 (WP_004216679.1, 223 aa)
- IlvE, Branched-chain amino acid aminotransferase (COG0115; EC 2.6.1.42): NMAG_RS04520 (WP_004216745.1, 309 aa), NMAG_RS13435 (WP_004214915.1, 310 aa)
- AspB, Alanine aminotransferase (COG0436; EC 2.6.1.2): NMAG_RS02555 (WP_004214135.1, 373 aa), NMAG_RS05355 (WP_004216981.1, 368 aa), NMAG_RS08565 (WP_004267655.1, 390 aa), NMAG_RS15775 (WP_004215969.1, 382 aa), NMAG_RS17075 (WP_004267731.1, 385 aa)
Not found in this genome: TyrB (COG1448)
